Cobalamin transport and metabolism - Neorhizobium galegae bv. officinalis bv. officinalis HAMBI 1141
KEGG pathway ngl04980
Organism: Neorhizobium galegae bv. officinalis bv. officinalis HAMBI 1141 (Prokaryotes > Bacteria > Alphaproteobacteria > Neorhizobium)
Genes are placed on KEGG's reference pathway by orthology. The organism may not use every step.
Class: Organismal Systems > Digestive system

Interactions and regulation (reference wiring, genes placed by orthology):
  RG1141_CH35200 [MMAB] activates Cob(II)alamin by binding.
  Cobamide coenzyme activates RG1141_CH41050 [MUT].

Genes:
  RG1141_CH35200: ATP:cob(I)alamin adenosyltransferase [K00798; EC 2.5.1.17]
  RG1141_CH41050: Methylmalonyl-CoA mutase [K01847; EC 5.4.99.2]
  RG1141_CH19490: Cobalamin-dependent methionine synthase I [K00548; EC 2.1.1.13]
  RG1141_CH19600: Methyltetrahydrofolate:corrinoid/iron-sulfur protein methyltransferase [K00548; EC 2.1.1.13]
  RG1141_CH21460: Methionine synthase [K00548; EC 2.1.1.13]
